# Selenocompound metabolism - Mycobacterium marseillense
KEGG pathway mmal00450
Organism: Mycobacterium marseillense (Prokaryotes > Bacteria > Actinomycetota > Mycobacterium)
Derived from the reference map by orthology, which does not show that the pathway is active here.
Class: Metabolism > Metabolism of other amino acids

Reactions
L-Selenocysteine => L-Alanine + Hydrogen selenide. L-Selenocysteine + Reduced acceptor <=> Hydrogen selenide + L-Alanine + Acceptor (R03599, EC 4.4.1.16). Catalysed by cysteine desulfurase / selenocysteine lyase: CKJ54_14735.
Selenate => Adenylyl selenate. ATP + Selenate <=> Diphosphate + Adenylyl selenate (R04929, EC 2.7.7.4). Catalysed by bifunctional enzyme CysN/CysC: cysC (CKJ54_06475); sulfate adenylyltransferase subunit 2: CKJ54_06470; sulfate adenylyltransferase: sat (CKJ54_05990).
Se-Methyl-L-selenocysteine => Methaneselenol. Se-Methyl-L-selenocysteine + H2O <=> Pyruvate + Ammonia + Methaneselenol (R09366, EC 4.4.1.1). Catalysed by cystathionine gamma-lyase: CKJ54_17505.
L-Selenocysteine => L-Selenocystathionine. O-Phosphorylhomoserine + L-Selenocysteine <=> L-Selenocystathionine + Orthophosphate (R04944, EC 2.5.1.48). Catalysed by cystathionine gamma-synthase: CKJ54_05395.
L-Selenocystathionine => Selenohomocysteine. L-Selenocystathionine + H2O <=> Selenohomocysteine + Ammonia + Pyruvate (R04941, EC 4.4.1.13). Catalysed by cysteine-S-conjugate beta-lyase: CKJ54_09235.
Selenohomocysteine => L-Selenomethionine. Selenohomocysteine + 5-Methyltetrahydropteroyltri-L-glutamate <=> L-Selenomethionine + Tetrahydropteroyltri-L-glutamate (R09365, EC 2.1.1.13, 2.1.1.14). Catalysed by 5-methyltetrahydrofolate--homocysteine methyltransferase: CKJ54_10765; 5-methyltetrahydropteroyltriglutamate--homocysteine methyltransferase: CKJ54_05675.
L-Selenomethionine => Methaneselenol. L-Selenomethionine + H2O <=> Methaneselenol + Ammonia + 2-Oxobutanoate (R04770, EC 4.4.1.1). Catalysed by cystathionine gamma-lyase: CKJ54_17505.
L-Selenomethionine => Selenomethionyl-tRNA(Met). ATP + L-Selenomethionine + tRNA(Met) <=> AMP + Diphosphate + Selenomethionyl-tRNA(Met) (R04773, EC 6.1.1.10). Catalysed by methionyl-tRNA synthetase: CKJ54_05085.
L-Selenocysteine => L-Selenocystathionine. O-Succinyl-L-homoserine + L-Selenocysteine <=> L-Selenocystathionine + Succinate (R04946, EC 2.5.1.48). Catalysed by cystathionine gamma-synthase: CKJ54_05395.
Selenite => Hydrogen selenide. Hydrogen selenide + 3 NADP+ + 3 H2O <=> Selenite + 3 NADPH + 5 H+ (R03596, EC 1.8.1.9). Catalysed by thioredoxin reductase (NADPH): trxA (CKJ54_14465), trxB (CKJ54_24630), CKJ54_14710, CKJ54_20475, trxB (CKJ54_09395).
Methylselenic acid => Methaneselenol. 2 NADPH + 2 H+ + Methylselenic acid <=> 2 NADP+ + 2 H2O + Methaneselenol (R09372, EC 1.8.1.9). Catalysed by thioredoxin reductase (NADPH): trxA, trxB, CKJ54_14710, CKJ54_20475.
